Pathway: Starch and sucrose metabolism - Rahnella aceris Y9602
KEGG pathway rah00500
Organism: Rahnella aceris Y9602 (Prokaryotes > Bacteria > Enterobacteria > Rahnella)
Derived from the reference map by orthology, which does not show that the pathway is active here.
Class: Metabolism > Carbohydrate metabolism

## Trehalose biosynthesis, D-glucose-1P => trehalose (module M00565, complete in this genome)
1. D-Glucose 1-phosphate => ADP-glucose. ATP + D-Glucose 1-phosphate <=> Diphosphate + ADP-glucose (R00948, EC 2.7.7.27). Catalysed by glucose-1-phosphate adenylyltransferase: Rahaq_0204.
2. ADP-glucose => Amylose. ADP-glucose + Amylose <=> ADP + Amylose (R02421, EC 2.4.1.21). Catalysed by starch synthase: Rahaq_0205.
3. Amylose <=> Starch (R02110, EC 2.4.1.18). Catalysed by 1,4-alpha-glucan branching enzyme: Rahaq_0202.
4. Starch => Maltodextrin. Starch + n H2O <=> (n+1) Maltodextrin (R11261, EC 3.2.1.68). Catalysed by isoamylase: Rahaq_2247.
5. Maltodextrin <=> 1-alpha-D-[(1->4)-alpha-D-Glucosyl](n-1)-alpha-D-glucopyranoside (R01824, EC 5.4.99.15). Catalysed by (1->4)-alpha-D-glucan 1-alpha-D-glucosylmutase: Rahaq_4875.
6. 1-alpha-D-[(1->4)-alpha-D-Glucosyl](n-1)-alpha-D-glucopyranoside => alpha,alpha-Trehalose. 1-alpha-D-[(1->4)-alpha-D-Glucosyl](n-1)-alpha-D-glucopyranoside + H2O <=> alpha,alpha-Trehalose + Maltodextrin (R11256, EC 3.2.1.141). Catalysed by maltooligosyltrehalose trehalohydrolase: Rahaq_4876.

## Glycogen degradation, glycogen => glucose-6P (module M00855, complete in this genome)
1. Starch => D-Glucose 1-phosphate. Starch + Orthophosphate <=> Amylose + D-Glucose 1-phosphate (R02111, EC 2.4.1.1). Catalysed by glycogen phosphorylase: Rahaq_0206, Rahaq_0223, Rahaq_0534; 4-alpha-glucanotransferase: Rahaq_0224, Rahaq_0535; glycogen debranching enzyme: Rahaq_0203.
2. D-Glucose 1-phosphate <=> D-Glucose 6-phosphate (R08639, EC 5.4.2.2). Catalysed by phosphoglucomutase: Rahaq_3173.

## Further reactions
D-Glucose 1-phosphate => UDP-glucose. UTP + D-Glucose 1-phosphate <=> Diphosphate + UDP-glucose (R00289, EC 2.7.7.9). Catalysed by UTP--glucose-1-phosphate uridylyltransferase: Rahaq_1748.
D-Glucose => D-Glucose 6-phosphate. ATP + D-Glucose <=> ADP + D-Glucose 6-phosphate (R00299, EC 2.7.1.2). Catalysed by glucokinase: Rahaq_1130.
alpha,alpha-Trehalose => D-Glucose. alpha,alpha-Trehalose + H2O <=> 2 D-Glucose (R00010, EC 3.2.1.28). Catalysed by alpha,alpha-trehalase: Rahaq_4452.
beta-D-Glucose 1-phosphate <=> D-Glucose 6-phosphate (R11310, EC 5.4.2.6). Catalysed by beta-phosphoglucomutase: Rahaq_3912.
D-Glucose 6-phosphate <=> D-Fructose 6-phosphate (R00771, EC 5.3.1.9). Catalysed by glucose-6-phosphate isomerase: Rahaq_4100.
UDP-glucose + D-Glucose 6-phosphate => alpha,alpha'-Trehalose 6-phosphate. UDP-glucose + alpha-D-Glucose 6-phosphate <=> UDP + alpha,alpha'-Trehalose 6-phosphate (R02737, EC 2.4.1.15). Catalysed by trehalose 6-phosphate synthase: Rahaq_4453.
alpha,alpha'-Trehalose 6-phosphate => D-Glucose + D-Glucose 6-phosphate. H2O + alpha,alpha'-Trehalose 6-phosphate <=> D-Glucose + D-Glucose 6-phosphate (R00837, EC 3.2.1.93). Catalysed by trehalose-6-phosphate hydrolase: Rahaq_0519.
alpha,alpha'-Trehalose 6-phosphate => alpha,alpha-Trehalose. alpha,alpha'-Trehalose 6-phosphate + H2O <=> alpha,alpha-Trehalose + Orthophosphate (R02778, EC 3.1.3.12). Catalysed by trehalose 6-phosphate phosphatase: Rahaq_4454.
alpha,alpha-Trehalose => alpha,alpha'-Trehalose 6-phosphate. alpha,alpha-Trehalose + Protein N(pi)-phospho-L-histidine <=> alpha,alpha'-Trehalose 6-phosphate + Protein histidine (R02780, EC 2.7.1.201). Catalysed by sugar PTS system EIIA component: Rahaq_1103; trehalose PTS system EIIBC or EIIBCA component: Rahaq_0520.
Cellobiose => D-Glucose. Cellobiose + H2O <=> 2 D-Glucose (R00306, EC 3.2.1.21). Catalysed by beta-glucosidase: Rahaq_0531, Rahaq_1966.
Cellobiose => 6-Phospho-beta-D-glucosyl-(1,4)-D-glucose. Protein N(pi)-phospho-L-histidine + Cellobiose <=> Protein histidine + 6-Phospho-beta-D-glucosyl-(1,4)-D-glucose (R11172, EC 2.7.1.205). Catalysed by cellobiose PTS system EIIA component: Rahaq_0819, Rahaq_4651; cellobiose PTS system EIIB component: Rahaq_0191, Rahaq_0822, Rahaq_4653; cellobiose PTS system EIIC component: Rahaq_0192, Rahaq_0820, Rahaq_4374, Rahaq_4652.
6-Phospho-beta-D-glucosyl-(1,4)-D-glucose => D-Glucose 6-phosphate + D-Glucose. 6-Phospho-beta-D-glucosyl-(1,4)-D-glucose + H2O <=> D-Glucose + D-Glucose 6-phosphate (R00839, EC 3.2.1.86). Catalysed by 6-phospho-beta-glucosidase: Rahaq_4649; 6-phospho-beta-glucosidase: Rahaq_0193, Rahaq_0821, Rahaq_1725, Rahaq_2398, Rahaq_3882, Rahaq_4887.
Cellodextrin => Cellobiose + D-Glucose. Cellodextrin + (n-2) H2O <=> (n-2) D-Glucose + Cellobiose (R02887, EC 3.2.1.21). Catalysed by beta-glucosidase: Rahaq_0531, Rahaq_1966.
Starch <=> Dextrin + Maltose (R02112, EC 3.2.1.1). Catalysed by alpha-amylase: Rahaq_3312, Rahaq_4484.
Maltose => D-Glucose. Maltose + H2O <=> 2 D-Glucose (R00028, EC 3.2.1.20). Catalysed by alpha-glucosidase: Rahaq_1054, Rahaq_2679.
Maltose => Maltose 6'-phosphate. Protein N(pi)-phospho-L-histidine + Maltose <=> Protein histidine + Maltose 6'-phosphate (R04111, EC 2.7.1.208). Catalysed by sugar PTS system EIIA component: Rahaq_1103; maltose/glucose PTS system EIICB component: Rahaq_0666, Rahaq_0810, Rahaq_2186.
Maltose => D-Glucose + Amylose. Amylose + n D-Glucose <=> n Maltose (R05196, EC 2.4.1.25). Catalysed by 4-alpha-glucanotransferase: Rahaq_0224, Rahaq_0535.
Maltodextrin => Maltose. Maltodextrin + H2O <=> Maltose (R11262, EC 3.2.1.1). Catalysed by alpha-amylase: Rahaq_3312, Rahaq_4484.
Sucrose => D-Glucose + D-Fructose. Sucrose + H2O <=> D-Fructose + D-Glucose (R00801, EC 3.2.1.20, 3.2.1.26). Catalysed by alpha-glucosidase: Rahaq_1054, Rahaq_2679; beta-fructofuranosidase: Rahaq_1615, Rahaq_4816.
D-Fructose => D-Fructose 6-phosphate. ATP + D-Fructose <=> ADP + D-Fructose 6-phosphate (R00760, EC 2.7.1.4). Catalysed by fructokinase: Rahaq_3400, Rahaq_4819.
Sucrose => Sucrose 6-phosphate. Sucrose + Protein N(pi)-phospho-L-histidine <=> Sucrose 6-phosphate + Protein histidine (R00811, EC 2.7.1.211). Catalysed by sucrose PTS system EIIBCA or EIIBC component: Rahaq_3426, Rahaq_4817.
Sucrose 6-phosphate => D-Fructose + D-Glucose 6-phosphate. Sucrose 6-phosphate + H2O <=> D-Fructose + D-Glucose 6-phosphate (R03921, EC 3.2.1.26). Catalysed by beta-fructofuranosidase: Rahaq_1615, Rahaq_4816.
Sucrose => Levan + D-Glucose. D-Glucose + Levan <=> Sucrose + Levan (R05140, EC 2.4.1.10). Catalysed by levansucrase: Rahaq_1623.
UDP-glucose => Cellulose. UDP-glucose + Cellulose <=> UDP + Cellulose (R02889, EC 2.4.1.12). Catalysed by cellulose synthase (UDP-forming): Rahaq_0106, Rahaq_2152.
beta-D-Glucoside => D-Glucose. beta-D-Glucoside + H2O <=> D-Glucose + ROH (R03527, EC 3.2.1.21). Catalysed by beta-glucosidase: Rahaq_0531, Rahaq_1966.

## Modules complete in this genome
Trehalose biosynthesis, D-glucose-1P => trehalose (M00565)
Glycogen degradation, glycogen => glucose-6P (M00855)
Glycogen biosynthesis, glucose-1P => glycogen/starch (M00854)
